One subsystem of ecModel_batch_improved (Yeast-Species-GEMs, ec_Tetrapisispora_blattae_GEM), a genome-scale metabolic model of Henningerozyma blattae: 10 reactions and 3 genes.

- 3-aminopropanal + H2O + NAD → beta-alanine + 2 H+ + NADH in the cytoplasm. aldehyde dehydrogenase (3-aminopropanal, NAD) (EC 1.2.1.3), encoded by I2H8M2_TETBL.
- acetaldehyde + H2O + NADP(+) → acetate + 2 H+ + NADPH in the cytoplasm. aldehyde dehydrogenase (acetaldehyde, NADP) (EC 1.2.1.4), encoded by I2H5S2_TETBL.
- acetaldehyde + H2O + NAD → acetate + 2 H+ + NADH in the mitochondrion. aldehyde dehydrogenase (acetylaldehyde, NAD) (EC 1.2.1.5), encoded by I2H5S2_TETBL.
- acetaldehyde + H2O + NADP(+) → acetate + 2 H+ + NADPH in the mitochondrion. aldehyde dehydrogenase (acetylaldehyde, NADP) (EC 1.2.1.5), encoded by I2H5S2_TETBL.
- H2O + indol-3-ylacetaldehyde + NAD → 2 H+ + indole-3-acetate + NADH in the mitochondrion. aldehyde dehydrogenase (indole-3-acetaldehyde, NAD) (EC 1.2.1.5), encoded by I2H5S2_TETBL.
- H2O + indol-3-ylacetaldehyde + NADP(+) → 2 H+ + indole-3-acetate + NADPH in the cytoplasm. aldehyde dehydrogenase (indole-3-acetaldehyde, NADP) (EC 1.2.1.4), encoded by I2H5S2_TETBL.
- H2O + indol-3-ylacetaldehyde + NADP(+) → 2 H+ + indole-3-acetate + NADPH in the mitochondrion. aldehyde dehydrogenase (indole-3-acetaldehyde, NADP) (EC 1.2.1.5), encoded by I2H5S2_TETBL.
- 4-aminobutanal + H2O + NAD → gamma-aminobutyrate + 2 H+ + NADH in the mitochondrion. Aminobutyraldehyde dehydrogenase (EC 1.2.1.5), encoded by I2H5S2_TETBL.
- acetaldehyde + H2O + NAD → acetate + H+ + NADH in the cytoplasm. acetaldehyde dehydrogenase (EC 1.2.1.3), encoded by I2H8M2_TETBL or I2H5S2_TETBL.
- 1-(5-phospho-D-ribosyl)-5-[(5-phospho-D-ribosylamino)methylideneamino]imidazole-4-carboxamide + 8.6806e-06 prot_I2H9U7 → 5-[(5-phospho-1-deoxy-D-ribulos-1-ylamino)methylideneamino]-1-(5-phospho-D-ribosyl)imidazole-4-carboxamide in the cytoplasm. 1-(5-phosphoribosyl)-5-[(5-phosphoribosylamino)methylideneamino)imidazole-4-carboxamide isomerase (No1), encoded by I2H9U7_TETBL.

Subsystem: Histidine metabolism